# Protein homeostasis > autophagy > phagophore expansion > membrane shuttling

Organism: Lotus japonicus
Source: MapMan bin assignment (PLAZA 5.0)

Protein homeostasis > autophagy > phagophore expansion > membrane shuttling > ATG9-2-18 membrane-recruiting complex (11):
Lj1g0003934 Lj1g0005044 Lj1g0005683 Lj1g0020362 Lj3g0015626 Lj4g0004322 Lj4g0027932 Lj5g0002193 Lj5g0007910 Lj5g0017930 Lj5g0023439

Protein homeostasis > autophagy > phagophore expansion > membrane shuttling > ATG9-transport factor (ATG27) (1):
- Lj6g0008682

Identifier: 19.3.3.5
Parent bin: Protein homeostasis > autophagy > phagophore expansion
Child terms with annotated genes: Protein homeostasis > autophagy > phagophore expansion > membrane shuttling > ATG9-2-18 membrane-recruiting complex (11); Protein homeostasis > autophagy > phagophore expansion > membrane shuttling > ATG9-transport factor (ATG27) (1)
